UMP biosynthesis via de novo pathway in Leptospira saintgironsiae

Class: Pyrimidine metabolism. Proteins placed by automatic annotation (unreviewed entries).

Sub-pathway: (S)-dihydroorotate from bicarbonate
Step 1 of 3: carbamoyl-phosphate synthase (glutamine-hydrolyzing) (EC 6.3.5.5); glutaminase (EC 3.5.1.2). Genes: carA (CH362_11555, A0A2M9YBY2)
  hydrogencarbonate + L-glutamine + 2 ATP + H2O = carbamoyl phosphate + L-glutamate + 2 ADP + phosphate + 2 H(+) [RHEA:18633]
  L-glutamine + H2O = L-glutamate + NH4(+) [RHEA:15889]
Step 1 of 3: carbamoyl-phosphate synthase (glutamine-hydrolyzing) (EC 6.3.5.5); carbamoyl-phosphate synthase (ammonia) (EC 6.3.4.16). Genes: carB (CH362_11350, A0A2M9YBW0)
  hydrogencarbonate + L-glutamine + 2 ATP + H2O = carbamoyl phosphate + L-glutamate + 2 ADP + phosphate + 2 H(+) [RHEA:18633]
  hydrogencarbonate + NH4(+) + 2 ATP = carbamoyl phosphate + 2 ADP + phosphate + 2 H(+) [RHEA:18029]
Step 2 of 3: aspartate carbamoyltransferase (EC 2.1.3.2). Genes: pyrB (CH362_05275, A0A2M9YDW8)
  carbamoyl phosphate + L-aspartate = N-carbamoyl-L-aspartate + phosphate + H(+) [RHEA:20013]

Sub-pathway: orotate from (S)-dihydroorotate (quinone route)
Step 1 of 1: dihydroorotate dehydrogenase (quinone) (EC 1.3.5.2). Genes: pyrD (CH362_01500, A0A2M9YG16)
  (S)-dihydroorotate + a quinone = orotate + a quinol [RHEA:30187]

Sub-pathway: UMP from orotate
Step 1 of 2: orotate phosphoribosyltransferase (EC 2.4.2.10). Genes: pyrE (CH362_16710, A0A2M9Y8S1)
  orotidine 5'-phosphate + diphosphate = orotate + 5-phospho-alpha-D-ribose 1-diphosphate [RHEA:10380]
Step 2 of 2: orotidine-5'-phosphate decarboxylase (EC 4.1.1.23). Genes: pyrF (CH362_12310, A0A2M9YAI0)
  orotidine 5'-phosphate + H(+) = UMP + CO2 [RHEA:11596]
